Clusters of the STRING functional association network
Organism: Dinothrombium tinctorium
Each line gives the genes, then the name.

B4U79_18571 (FAD_binding_4 domain-containing protein); B4U79_03684 (ATP-citrate synthase); B4U79_02564 (Malate dehydrogenase); B4U79_08506 (Isocitrate dehydrogenase [NADP] cytoplasmic-like protein); B4U79_05142 (2-oxoisovalerate dehydrogenase subunit alpha); B4U79_10707 (Mitochondrial complex succinate-ubiquinone oxidoreductase subunit C-li); B4U79_14586 (Isocitrate dehydrogenase [NADP] cytoplasmic-like protein); B4U79_07188 (Succinate dehydrogenase assembly factor 2, mitochondrial); B4U79_06543 (Aspartate aminotransferase); B4U79_02098 (Dihydrolipoyl dehydrogenase); B4U79_01250 (Dlst-like protein); B4U79_00584 (Citrate synthase); B4U79_04892 (Pyruvate dehydrogenase E1 component subunit beta); B4U79_04513 (Dihydrolipoamide acetyltransferase component of pyruvate dehydrogenase); B4U79_05779 (Isocitrate dehydrogenase [NAD] subunit, mitochondrial); B4U79_02015 (Pyruvate dehydrogenase E1 component subunit alpha); B4U79_00487 (Citrate synthase); B4U79_07323 (2-oxoisovalerate dehydrogenase subunit alpha); B4U79_09575 (Succinate dehydrogenase [ubiquinone] cytochrome b small subunit); B4U79_05508 (Malate dehydrogenase); B4U79_13566 (Dlst-like protein); B4U79_15123 (Succinate dehydrogenase [ubiquinone] iron-sulfur subunit, mitochondria); B4U79_02228 (Protein phosphatase 1K-like protein); B4U79_14873 (Acetyltransferase component of pyruvate dehydrogenase complex); B4U79_18048 (Lipoyl-binding domain-containing protein); B4U79_00539 (Uncharacterized protein); B4U79_11435 (Isocitrate dehydrogenase [NAD] subunit, mitochondrial); B4U79_08874 (Isocitrate dehydrogenase [NAD] subunit, mitochondrial); B4U79_06503 (Malic enzyme); B4U79_08582 (Hydroxymethylglutaryl-CoA lyase-like protein); B4U79_00867 (Succinate--CoA ligase [ADP-forming] subunit beta, mitochondrial); B4U79_12724 (Malate synthase); B4U79_11098 (Succinate dehydrogenase [ubiquinone] flavoprotein subunit, mitochondri); B4U79_11504 (Succinate dehydrogenase [ubiquinone] cytochrome b small subunit); B4U79_11260 (Aspartate aminotransferase); B4U79_12240 (2-oxoisovalerate dehydrogenase subunit beta-like protein); B4U79_14670 (Fumarate hydratase: mitochondrial-like protein); B4U79_08552 (2-oxoglutarate dehydrogenase-like protein); B4U79_06303 (2-oxoisovalerate dehydrogenase subunit alpha); B4U79_01097 (Malic enzyme); B4U79_11168 (Malate dehydrogenase); B4U79_00160 (Isocitrate dehydrogenase [NADP]); B4U79_09017 (Phosphoenolpyruvate carboxykinase-like: cytosolic [GTP] isoform X1); B4U79_06020 (Succinate--CoA ligase [ADP-forming] subunit beta, mitochondrial); B4U79_13121 (Aconitate hydratase, mitochondrial); B4U79_14421 (FMN hydroxy acid dehydrogenase domain-containing protein); B4U79_01765 (Cytoplasmic aconitate hydratase-like isoform X2); B4U79_07014 (Dihydrolipoamide transacylase-like protein); B4U79_13063 (Isocitrate dehydrogenase [NAD] subunit, mitochondrial); B4U79_15591 (Putative 2-oxoglutarate dehydrogenase E1 component DHKTD1-like protein) -> Citrate cycle (TCA cycle), and Thiamin diphosphate-binding fold
B4U79_18571 (FAD_binding_4 domain-containing protein); B4U79_03684 (ATP-citrate synthase); B4U79_02564 (Malate dehydrogenase); B4U79_08506 (Isocitrate dehydrogenase [NADP] cytoplasmic-like protein); B4U79_05142 (2-oxoisovalerate dehydrogenase subunit alpha); B4U79_14586 (Isocitrate dehydrogenase [NADP] cytoplasmic-like protein); B4U79_06543 (Aspartate aminotransferase); B4U79_02098 (Dihydrolipoyl dehydrogenase); B4U79_01250 (Dlst-like protein); B4U79_00584 (Citrate synthase); B4U79_04892 (Pyruvate dehydrogenase E1 component subunit beta); B4U79_04513 (Dihydrolipoamide acetyltransferase component of pyruvate dehydrogenase); B4U79_05779 (Isocitrate dehydrogenase [NAD] subunit, mitochondrial); B4U79_02015 (Pyruvate dehydrogenase E1 component subunit alpha); B4U79_00487 (Citrate synthase); B4U79_07323 (2-oxoisovalerate dehydrogenase subunit alpha); B4U79_05508 (Malate dehydrogenase); B4U79_13566 (Dlst-like protein); B4U79_02228 (Protein phosphatase 1K-like protein); B4U79_14873 (Acetyltransferase component of pyruvate dehydrogenase complex); B4U79_18048 (Lipoyl-binding domain-containing protein); B4U79_00539 (Uncharacterized protein); B4U79_11435 (Isocitrate dehydrogenase [NAD] subunit, mitochondrial); B4U79_08874 (Isocitrate dehydrogenase [NAD] subunit, mitochondrial); B4U79_06503 (Malic enzyme); B4U79_08582 (Hydroxymethylglutaryl-CoA lyase-like protein); B4U79_12724 (Malate synthase); B4U79_11260 (Aspartate aminotransferase); B4U79_12240 (2-oxoisovalerate dehydrogenase subunit beta-like protein); B4U79_08552 (2-oxoglutarate dehydrogenase-like protein); B4U79_06303 (2-oxoisovalerate dehydrogenase subunit alpha); B4U79_01097 (Malic enzyme); B4U79_11168 (Malate dehydrogenase); B4U79_00160 (Isocitrate dehydrogenase [NADP]); B4U79_09017 (Phosphoenolpyruvate carboxykinase-like: cytosolic [GTP] isoform X1); B4U79_06020 (Succinate--CoA ligase [ADP-forming] subunit beta, mitochondrial); B4U79_13121 (Aconitate hydratase, mitochondrial); B4U79_14421 (FMN hydroxy acid dehydrogenase domain-containing protein); B4U79_01765 (Cytoplasmic aconitate hydratase-like isoform X2); B4U79_07014 (Dihydrolipoamide transacylase-like protein); B4U79_13063 (Isocitrate dehydrogenase [NAD] subunit, mitochondrial); B4U79_15591 (Putative 2-oxoglutarate dehydrogenase E1 component DHKTD1-like protein) -> Citrate cycle (TCA cycle), and Thiamin diphosphate-binding fold
B4U79_03684 (ATP-citrate synthase); B4U79_08506 (Isocitrate dehydrogenase [NADP] cytoplasmic-like protein); B4U79_05142 (2-oxoisovalerate dehydrogenase subunit alpha); B4U79_14586 (Isocitrate dehydrogenase [NADP] cytoplasmic-like protein); B4U79_06543 (Aspartate aminotransferase); B4U79_02098 (Dihydrolipoyl dehydrogenase); B4U79_01250 (Dlst-like protein); B4U79_00584 (Citrate synthase); B4U79_04892 (Pyruvate dehydrogenase E1 component subunit beta); B4U79_04513 (Dihydrolipoamide acetyltransferase component of pyruvate dehydrogenase); B4U79_05779 (Isocitrate dehydrogenase [NAD] subunit, mitochondrial); B4U79_02015 (Pyruvate dehydrogenase E1 component subunit alpha); B4U79_00487 (Citrate synthase); B4U79_07323 (2-oxoisovalerate dehydrogenase subunit alpha); B4U79_05508 (Malate dehydrogenase); B4U79_13566 (Dlst-like protein); B4U79_02228 (Protein phosphatase 1K-like protein); B4U79_14873 (Acetyltransferase component of pyruvate dehydrogenase complex); B4U79_18048 (Lipoyl-binding domain-containing protein); B4U79_11435 (Isocitrate dehydrogenase [NAD] subunit, mitochondrial); B4U79_08874 (Isocitrate dehydrogenase [NAD] subunit, mitochondrial); B4U79_08582 (Hydroxymethylglutaryl-CoA lyase-like protein); B4U79_12724 (Malate synthase); B4U79_11260 (Aspartate aminotransferase); B4U79_12240 (2-oxoisovalerate dehydrogenase subunit beta-like protein); B4U79_08552 (2-oxoglutarate dehydrogenase-like protein); B4U79_06303 (2-oxoisovalerate dehydrogenase subunit alpha); B4U79_01097 (Malic enzyme); B4U79_11168 (Malate dehydrogenase); B4U79_00160 (Isocitrate dehydrogenase [NADP]); B4U79_09017 (Phosphoenolpyruvate carboxykinase-like: cytosolic [GTP] isoform X1); B4U79_06020 (Succinate--CoA ligase [ADP-forming] subunit beta, mitochondrial); B4U79_13121 (Aconitate hydratase, mitochondrial); B4U79_01765 (Cytoplasmic aconitate hydratase-like isoform X2); B4U79_07014 (Dihydrolipoamide transacylase-like protein); B4U79_13063 (Isocitrate dehydrogenase [NAD] subunit, mitochondrial); B4U79_15591 (Putative 2-oxoglutarate dehydrogenase E1 component DHKTD1-like protein) -> Citrate cycle (TCA cycle), and Oxidoreductase activity, acting on the aldehyde or oxo group of donors, disulfide as acceptor
B4U79_03684 (ATP-citrate synthase); B4U79_08506 (Isocitrate dehydrogenase [NADP] cytoplasmic-like protein); B4U79_14586 (Isocitrate dehydrogenase [NADP] cytoplasmic-like protein); B4U79_06543 (Aspartate aminotransferase); B4U79_00584 (Citrate synthase); B4U79_05779 (Isocitrate dehydrogenase [NAD] subunit, mitochondrial); B4U79_00487 (Citrate synthase); B4U79_05508 (Malate dehydrogenase); B4U79_11435 (Isocitrate dehydrogenase [NAD] subunit, mitochondrial); B4U79_08874 (Isocitrate dehydrogenase [NAD] subunit, mitochondrial); B4U79_08582 (Hydroxymethylglutaryl-CoA lyase-like protein); B4U79_12724 (Malate synthase); B4U79_11260 (Aspartate aminotransferase); B4U79_01097 (Malic enzyme); B4U79_11168 (Malate dehydrogenase); B4U79_00160 (Isocitrate dehydrogenase [NADP]); B4U79_09017 (Phosphoenolpyruvate carboxykinase-like: cytosolic [GTP] isoform X1); B4U79_13121 (Aconitate hydratase, mitochondrial); B4U79_01765 (Cytoplasmic aconitate hydratase-like isoform X2); B4U79_13063 (Isocitrate dehydrogenase [NAD] subunit, mitochondrial) -> Tricarboxylic acid metabolic process, and Malate dehydrogenase activity
B4U79_03684 (ATP-citrate synthase); B4U79_08506 (Isocitrate dehydrogenase [NADP] cytoplasmic-like protein); B4U79_14586 (Isocitrate dehydrogenase [NADP] cytoplasmic-like protein); B4U79_00584 (Citrate synthase); B4U79_05779 (Isocitrate dehydrogenase [NAD] subunit, mitochondrial); B4U79_00487 (Citrate synthase); B4U79_11435 (Isocitrate dehydrogenase [NAD] subunit, mitochondrial); B4U79_08874 (Isocitrate dehydrogenase [NAD] subunit, mitochondrial); B4U79_08582 (Hydroxymethylglutaryl-CoA lyase-like protein); B4U79_12724 (Malate synthase); B4U79_00160 (Isocitrate dehydrogenase [NADP]); B4U79_13121 (Aconitate hydratase, mitochondrial); B4U79_01765 (Cytoplasmic aconitate hydratase-like isoform X2); B4U79_13063 (Isocitrate dehydrogenase [NAD] subunit, mitochondrial) -> Tricarboxylic acid metabolic process, and Oxo-acid-lyase activity
B4U79_00487 (Citrate synthase); B4U79_11435 (Isocitrate dehydrogenase [NAD] subunit, mitochondrial); B4U79_08874 (Isocitrate dehydrogenase [NAD] subunit, mitochondrial); B4U79_08582 (Hydroxymethylglutaryl-CoA lyase-like protein); B4U79_12724 (Malate synthase); B4U79_00160 (Isocitrate dehydrogenase [NADP]); B4U79_13121 (Aconitate hydratase, mitochondrial); B4U79_13063 (Isocitrate dehydrogenase [NAD] subunit, mitochondrial) -> Isocitrate metabolic process, and Oxo-acid-lyase activity
B4U79_06543 (Aspartate aminotransferase); B4U79_05508 (Malate dehydrogenase); B4U79_11260 (Aspartate aminotransferase); B4U79_01097 (Malic enzyme); B4U79_11168 (Malate dehydrogenase); B4U79_09017 (Phosphoenolpyruvate carboxykinase-like: cytosolic [GTP] isoform X1) -> Malate dehydrogenase activity, and Aspartate metabolic process
B4U79_05142 (2-oxoisovalerate dehydrogenase subunit alpha); B4U79_02098 (Dihydrolipoyl dehydrogenase); B4U79_01250 (Dlst-like protein); B4U79_04892 (Pyruvate dehydrogenase E1 component subunit beta); B4U79_04513 (Dihydrolipoamide acetyltransferase component of pyruvate dehydrogenase); B4U79_02015 (Pyruvate dehydrogenase E1 component subunit alpha); B4U79_07323 (2-oxoisovalerate dehydrogenase subunit alpha); B4U79_13566 (Dlst-like protein); B4U79_02228 (Protein phosphatase 1K-like protein); B4U79_14873 (Acetyltransferase component of pyruvate dehydrogenase complex); B4U79_18048 (Lipoyl-binding domain-containing protein); B4U79_12240 (2-oxoisovalerate dehydrogenase subunit beta-like protein); B4U79_08552 (2-oxoglutarate dehydrogenase-like protein); B4U79_06303 (2-oxoisovalerate dehydrogenase subunit alpha); B4U79_06020 (Succinate--CoA ligase [ADP-forming] subunit beta, mitochondrial); B4U79_07014 (Dihydrolipoamide transacylase-like protein); B4U79_15591 (Putative 2-oxoglutarate dehydrogenase E1 component DHKTD1-like protein) -> Tricarboxylic acid cycle enzyme complex, and acetyl-CoA biosynthetic process from pyruvate
B4U79_02098 (Dihydrolipoyl dehydrogenase); B4U79_01250 (Dlst-like protein); B4U79_04892 (Pyruvate dehydrogenase E1 component subunit beta); B4U79_02015 (Pyruvate dehydrogenase E1 component subunit alpha); B4U79_13566 (Dlst-like protein); B4U79_14873 (Acetyltransferase component of pyruvate dehydrogenase complex); B4U79_08552 (2-oxoglutarate dehydrogenase-like protein); B4U79_06020 (Succinate--CoA ligase [ADP-forming] subunit beta, mitochondrial); B4U79_07014 (Dihydrolipoamide transacylase-like protein); B4U79_15591 (Putative 2-oxoglutarate dehydrogenase E1 component DHKTD1-like protein) -> acetyl-CoA biosynthetic process from pyruvate, and Oxoglutarate dehydrogenase complex
B4U79_02098 (Dihydrolipoyl dehydrogenase); B4U79_04892 (Pyruvate dehydrogenase E1 component subunit beta); B4U79_02015 (Pyruvate dehydrogenase E1 component subunit alpha); B4U79_14873 (Acetyltransferase component of pyruvate dehydrogenase complex); B4U79_07014 (Dihydrolipoamide transacylase-like protein) -> acetyl-CoA biosynthetic process from pyruvate
B4U79_01018 (AGC family protein kinase-like protein); B4U79_17268 (Protein kinase domain-containing protein); B4U79_16564 (Testis-specific serine/threonine-protein kinase 1-like protein); B4U79_05283 (Casein kinase I-like isoform gamma-3); B4U79_07703 (Protein kinase-like protein) -> cAMP-dependent protein kinase activity, and Regulation of response to drug
B4U79_18571 (FAD_binding_4 domain-containing protein); B4U79_02564 (Malate dehydrogenase); B4U79_00539 (Uncharacterized protein); B4U79_06503 (Malic enzyme); B4U79_14421 (FMN hydroxy acid dehydrogenase domain-containing protein) -> Malate dehydrogenase activity, and Lactate catabolic process
B4U79_10707 (Mitochondrial complex succinate-ubiquinone oxidoreductase subunit C-li); B4U79_09575 (Succinate dehydrogenase [ubiquinone] cytochrome b small subunit); B4U79_15123 (Succinate dehydrogenase [ubiquinone] iron-sulfur subunit, mitochondria); B4U79_11098 (Succinate dehydrogenase [ubiquinone] flavoprotein subunit, mitochondri); B4U79_14670 (Fumarate hydratase: mitochondrial-like protein) -> Mitochondrial electron transport, succinate to ubiquinone
B4U79_01396 (Uncharacterized protein); B4U79_18167 (Aminotransferase class IV-like protein); B4U79_00240 (Reactive intermediate/imine deaminase-like protein); B4U79_15431 (Branched-chain-amino-acid aminotransferase: cytosolic-like protein); B4U79_18790 (Retinal dehydrogenase 1-like protein) -> Aminotransferase class IV, and Threonine catabolism
B4U79_13356 (Retinal dehydrogenase 1-like protein); B4U79_02795 (ADP-dependent glucokinase-like protein); B4U79_08644 (Retinal dehydrogenase 1-like protein); B4U79_15307 (Retinal dehydrogenase 1-like protein); B4U79_16205 (Zinc-binding alcohol dehydrogenase domain-containing protein 2-like pr); B4U79_16419 (Methyltransferase-like protein); B4U79_10134 (Retinal dehydrogenase 1-like protein); B4U79_06440 (Bifunctional ATP-dependent dihydroxyacetone kinase/FAD-AMP lyase (Cycl); B4U79_15218 (Retinal dehydrogenase 1-like protein); B4U79_01441 (Tropinone reductase 2-like protein); B4U79_06653 (O-acyltransferase); B4U79_05390 (Alcohol dehydrogenase class-3-like protein); B4U79_03092 (Alcohol dehydrogenase class-3-like protein); B4U79_01032 (Aldehyde dehydrogenase family 8 member A1-like protein); B4U79_10686 (Uncharacterized protein); B4U79_01558 (3-oxoacyl-[acyl-carrier-protein] reductase FabG-like protein); B4U79_04863 (Alcohol dehydrogenase class-3-like protein); B4U79_06993 (Retinal dehydrogenase 1-like protein); B4U79_13102 (Alcohol dehydrogenase class-3-like isoform X3); B4U79_10208 (3-oxoacyl-[acyl-carrier-protein] reductase FabG-like protein); B4U79_13537 (Retinol dehydrogenase 14-like protein); B4U79_00504 (Aldehyde dehydrogenase); B4U79_01182 (Aldehyde dehydrogenase: cytosolic 2-like protein); B4U79_08131 (Alcohol dehydrogenase class-3-like protein); B4U79_09279 (Quinone oxidoreductase-like protein); B4U79_06809 (Alcohol dehydrogenase class-3-like protein); B4U79_02675 (Retinol dehydrogenase 12-like protein); B4U79_09887 (ADH_N domain-containing protein); B4U79_13006 (Retinal dehydrogenase 1-like protein); B4U79_05173 (Aldehyde dehydrogenase family 8 member A1-like protein); B4U79_13663 (Putative oxidoreductase-like protein); B4U79_05549 (Diacylglycerol O-acyltransferase 1-like protein); B4U79_06597 (S-(hydroxymethyl)glutathione dehydrogenase); B4U79_17777 (Zinc-binding alcohol dehydrogenase domain-containing protein 2-like pr); B4U79_17258 (Reticulon-4-interacting protein 1-like protein); B4U79_11303 (3-oxoacyl-[acyl-carrier-protein] reductase FabG-like isoform X2); B4U79_03791 (Dehydrogenase-like protein); B4U79_02565 (Glycerate kinase-like protein); B4U79_11124 (S-formylglutathione hydrolase); B4U79_18924 (Retinal dehydrogenase 1-like protein); B4U79_13966 (Retinol dehydrogenase 14-like protein); B4U79_17076 (Methyltransferase-like protein); B4U79_18788 (Retinal dehydrogenase 1-like protein); B4U79_16937 (Retinal dehydrogenase 1-like protein); B4U79_15656 (Retinal dehydrogenase 1-like protein); B4U79_05618 (Retinal dehydrogenase 1-like protein); B4U79_05619 (Retinal dehydrogenase 1-like protein); B4U79_03038 (Reductase-like protein); B4U79_04216 (L-azetidine-2-carboxylic acid acetyltransferase-like protein); B4U79_01109 (Retinol dehydrogenase 12-like isoform X2); B4U79_07119 (Reticulon-4-interacting protein 1-like protein); B4U79_13719 (Reticulon-4-interacting protein 1-like protein); B4U79_14649 (Methionine aminopeptidase); B4U79_04156 (Methionine aminopeptidase); B4U79_01378 (Alcohol dehydrogenase class-3-like protein); B4U79_17641 (L-azetidine-2-carboxylic acid acetyltransferase-like protein); B4U79_07570 (N-acetylserotonin O-methyltransferase-like protein); B4U79_03978 (Uncharacterized protein) -> Mixed, incl. Aldehyde dehydrogenase (NAD+) activity, and Retinol metabolic process
B4U79_13356 (Retinal dehydrogenase 1-like protein); B4U79_08644 (Retinal dehydrogenase 1-like protein); B4U79_15307 (Retinal dehydrogenase 1-like protein); B4U79_16205 (Zinc-binding alcohol dehydrogenase domain-containing protein 2-like pr); B4U79_10134 (Retinal dehydrogenase 1-like protein); B4U79_15218 (Retinal dehydrogenase 1-like protein); B4U79_01441 (Tropinone reductase 2-like protein); B4U79_06653 (O-acyltransferase); B4U79_05390 (Alcohol dehydrogenase class-3-like protein); B4U79_03092 (Alcohol dehydrogenase class-3-like protein); B4U79_01032 (Aldehyde dehydrogenase family 8 member A1-like protein); B4U79_10686 (Uncharacterized protein); B4U79_01558 (3-oxoacyl-[acyl-carrier-protein] reductase FabG-like protein); B4U79_04863 (Alcohol dehydrogenase class-3-like protein); B4U79_06993 (Retinal dehydrogenase 1-like protein); B4U79_13102 (Alcohol dehydrogenase class-3-like isoform X3); B4U79_10208 (3-oxoacyl-[acyl-carrier-protein] reductase FabG-like protein); B4U79_08131 (Alcohol dehydrogenase class-3-like protein); B4U79_09279 (Quinone oxidoreductase-like protein); B4U79_06809 (Alcohol dehydrogenase class-3-like protein); B4U79_02675 (Retinol dehydrogenase 12-like protein); B4U79_09887 (ADH_N domain-containing protein); B4U79_05173 (Aldehyde dehydrogenase family 8 member A1-like protein); B4U79_13663 (Putative oxidoreductase-like protein); B4U79_05549 (Diacylglycerol O-acyltransferase 1-like protein); B4U79_06597 (S-(hydroxymethyl)glutathione dehydrogenase); B4U79_17777 (Zinc-binding alcohol dehydrogenase domain-containing protein 2-like pr); B4U79_17258 (Reticulon-4-interacting protein 1-like protein); B4U79_11303 (3-oxoacyl-[acyl-carrier-protein] reductase FabG-like isoform X2); B4U79_03791 (Dehydrogenase-like protein); B4U79_11124 (S-formylglutathione hydrolase); B4U79_13966 (Retinol dehydrogenase 14-like protein); B4U79_18788 (Retinal dehydrogenase 1-like protein); B4U79_16937 (Retinal dehydrogenase 1-like protein); B4U79_15656 (Retinal dehydrogenase 1-like protein); B4U79_03038 (Reductase-like protein); B4U79_01109 (Retinol dehydrogenase 12-like isoform X2); B4U79_07119 (Reticulon-4-interacting protein 1-like protein); B4U79_13719 (Reticulon-4-interacting protein 1-like protein); B4U79_14649 (Methionine aminopeptidase); B4U79_04156 (Methionine aminopeptidase); B4U79_01378 (Alcohol dehydrogenase class-3-like protein); B4U79_03978 (Uncharacterized protein) -> Mixed, incl. Ethanol oxidation, and Retinal metabolic process
B4U79_13356 (Retinal dehydrogenase 1-like protein); B4U79_08644 (Retinal dehydrogenase 1-like protein); B4U79_15307 (Retinal dehydrogenase 1-like protein); B4U79_16205 (Zinc-binding alcohol dehydrogenase domain-containing protein 2-like pr); B4U79_10134 (Retinal dehydrogenase 1-like protein); B4U79_15218 (Retinal dehydrogenase 1-like protein); B4U79_01441 (Tropinone reductase 2-like protein); B4U79_05390 (Alcohol dehydrogenase class-3-like protein); B4U79_03092 (Alcohol dehydrogenase class-3-like protein); B4U79_01032 (Aldehyde dehydrogenase family 8 member A1-like protein); B4U79_10686 (Uncharacterized protein); B4U79_01558 (3-oxoacyl-[acyl-carrier-protein] reductase FabG-like protein); B4U79_06993 (Retinal dehydrogenase 1-like protein); B4U79_13102 (Alcohol dehydrogenase class-3-like isoform X3); B4U79_10208 (3-oxoacyl-[acyl-carrier-protein] reductase FabG-like protein); B4U79_08131 (Alcohol dehydrogenase class-3-like protein); B4U79_09279 (Quinone oxidoreductase-like protein); B4U79_06809 (Alcohol dehydrogenase class-3-like protein); B4U79_02675 (Retinol dehydrogenase 12-like protein); B4U79_09887 (ADH_N domain-containing protein); B4U79_05173 (Aldehyde dehydrogenase family 8 member A1-like protein); B4U79_13663 (Putative oxidoreductase-like protein); B4U79_17777 (Zinc-binding alcohol dehydrogenase domain-containing protein 2-like pr); B4U79_17258 (Reticulon-4-interacting protein 1-like protein); B4U79_11303 (3-oxoacyl-[acyl-carrier-protein] reductase FabG-like isoform X2); B4U79_03791 (Dehydrogenase-like protein); B4U79_13966 (Retinol dehydrogenase 14-like protein); B4U79_18788 (Retinal dehydrogenase 1-like protein); B4U79_16937 (Retinal dehydrogenase 1-like protein); B4U79_15656 (Retinal dehydrogenase 1-like protein); B4U79_03038 (Reductase-like protein); B4U79_07119 (Reticulon-4-interacting protein 1-like protein); B4U79_13719 (Reticulon-4-interacting protein 1-like protein); B4U79_14649 (Methionine aminopeptidase); B4U79_04156 (Methionine aminopeptidase); B4U79_01378 (Alcohol dehydrogenase class-3-like protein) -> Mixed, incl. Ethanol oxidation, and Testosterone 17-beta-dehydrogenase (NADP+) activity
B4U79_13356 (Retinal dehydrogenase 1-like protein); B4U79_08644 (Retinal dehydrogenase 1-like protein); B4U79_15307 (Retinal dehydrogenase 1-like protein); B4U79_16205 (Zinc-binding alcohol dehydrogenase domain-containing protein 2-like pr); B4U79_15218 (Retinal dehydrogenase 1-like protein); B4U79_01441 (Tropinone reductase 2-like protein); B4U79_03092 (Alcohol dehydrogenase class-3-like protein); B4U79_01032 (Aldehyde dehydrogenase family 8 member A1-like protein); B4U79_01558 (3-oxoacyl-[acyl-carrier-protein] reductase FabG-like protein); B4U79_06993 (Retinal dehydrogenase 1-like protein); B4U79_10208 (3-oxoacyl-[acyl-carrier-protein] reductase FabG-like protein); B4U79_08131 (Alcohol dehydrogenase class-3-like protein); B4U79_09279 (Quinone oxidoreductase-like protein); B4U79_06809 (Alcohol dehydrogenase class-3-like protein); B4U79_02675 (Retinol dehydrogenase 12-like protein); B4U79_09887 (ADH_N domain-containing protein); B4U79_05173 (Aldehyde dehydrogenase family 8 member A1-like protein); B4U79_13663 (Putative oxidoreductase-like protein); B4U79_17777 (Zinc-binding alcohol dehydrogenase domain-containing protein 2-like pr); B4U79_17258 (Reticulon-4-interacting protein 1-like protein); B4U79_11303 (3-oxoacyl-[acyl-carrier-protein] reductase FabG-like isoform X2); B4U79_03791 (Dehydrogenase-like protein); B4U79_13966 (Retinol dehydrogenase 14-like protein); B4U79_16937 (Retinal dehydrogenase 1-like protein); B4U79_15656 (Retinal dehydrogenase 1-like protein); B4U79_07119 (Reticulon-4-interacting protein 1-like protein); B4U79_13719 (Reticulon-4-interacting protein 1-like protein); B4U79_14649 (Methionine aminopeptidase); B4U79_04156 (Methionine aminopeptidase); B4U79_01378 (Alcohol dehydrogenase class-3-like protein) -> Mixed, incl. Ethanol oxidation, and 13-prostaglandin reductase activity
B4U79_08644 (Retinal dehydrogenase 1-like protein); B4U79_15307 (Retinal dehydrogenase 1-like protein); B4U79_16205 (Zinc-binding alcohol dehydrogenase domain-containing protein 2-like pr); B4U79_15218 (Retinal dehydrogenase 1-like protein); B4U79_01032 (Aldehyde dehydrogenase family 8 member A1-like protein); B4U79_01558 (3-oxoacyl-[acyl-carrier-protein] reductase FabG-like protein); B4U79_06993 (Retinal dehydrogenase 1-like protein); B4U79_10208 (3-oxoacyl-[acyl-carrier-protein] reductase FabG-like protein); B4U79_09279 (Quinone oxidoreductase-like protein); B4U79_06809 (Alcohol dehydrogenase class-3-like protein); B4U79_02675 (Retinol dehydrogenase 12-like protein); B4U79_09887 (ADH_N domain-containing protein); B4U79_05173 (Aldehyde dehydrogenase family 8 member A1-like protein); B4U79_13663 (Putative oxidoreductase-like protein); B4U79_17777 (Zinc-binding alcohol dehydrogenase domain-containing protein 2-like pr); B4U79_17258 (Reticulon-4-interacting protein 1-like protein); B4U79_03791 (Dehydrogenase-like protein); B4U79_13966 (Retinol dehydrogenase 14-like protein); B4U79_15656 (Retinal dehydrogenase 1-like protein); B4U79_07119 (Reticulon-4-interacting protein 1-like protein); B4U79_13719 (Reticulon-4-interacting protein 1-like protein); B4U79_14649 (Methionine aminopeptidase); B4U79_04156 (Methionine aminopeptidase); B4U79_01378 (Alcohol dehydrogenase class-3-like protein) -> Mixed, incl. Alcohol dehydrogenase [NAD(P)+] activity, and Aldehyde dehydrogenase, glutamic acid active site
